Organism: Pseudoduganella lutea. Proteins placed by automatic annotation (unreviewed entries).

Sub-pathway: (R)-lactate from methylglyoxal
Step 1 of 2: lactoylglutathione lyase (EC 4.4.1.5). Genes: gloA (EWM63_15515, A0A4P6KYE8)
  (R)-S-lactoylglutathione = methylglyoxal + glutathione [RHEA:19069]
Step 2 of 2: hydroxyacylglutathione hydrolase (EC 3.1.2.6). Genes: gloB (EWM63_29225, A0A4P6L983)
  an S-(2-hydroxyacyl)glutathione + H2O = a 2-hydroxy carboxylate + glutathione + H(+) [RHEA:21864]

Pathway: methylglyoxal degradation (secondary metabolite metabolism) in Pseudoduganella lutea.
